Oxidative phosphorylation - Hyphomonadaceae bacterium UKL13-1
KEGG pathway hbc00190
Organism: Hyphomonadaceae bacterium UKL13-1 (Prokaryotes > Bacteria > Alphaproteobacteria > unclassified Hyphomonadaceae)
Derived from the reference map by orthology, which does not show that the pathway is active here.
Class: Metabolism > Energy metabolism

[Reactions]
  Succinate + Quinone => Fumarate + Hydroquinone. Quinone + Succinate <=> Hydroquinone + Fumarate (R02164, EC 1.3.5.1). Catalysed by succinate dehydrogenase flavoprotein subunit: AEM38_13455; succinate dehydrogenase iron-sulfur subunit: AEM38_11950; succinate dehydrogenase cytochrome b subunit: AEM38_13445; succinate dehydrogenase membrane anchor subunit: AEM38_13450.
  Ubiquinone + NADH + H+ => Ubiquinol + NAD+. Ubiquinone + NADH + H+ + 4 H+ <=> Ubiquinol + NAD+ + 4 H+ (R11945, EC 7.1.1.2). Catalysed by NADH-quinone oxidoreductase subunit A: AEM38_05405; NADH-quinone oxidoreductase subunit B: AEM38_05410; NADH-quinone oxidoreductase subunit C: AEM38_05415; NADH-quinone oxidoreductase subunit D: AEM38_05435; NADH-quinone oxidoreductase subunit E: AEM38_05455; NADH-quinone oxidoreductase subunit F: AEM38_05470; NADH-quinone oxidoreductase subunit G: AEM38_05510; NADH-quinone oxidoreductase subunit H: AEM38_05515; NADH-quinone oxidoreductase subunit I: AEM38_05520; NADH-quinone oxidoreductase subunit J: AEM38_05525; NADH-quinone oxidoreductase subunit K: AEM38_05530; NADH-quinone oxidoreductase subunit L: AEM38_05535; NADH-quinone oxidoreductase subunit M: AEM38_05540; NADH-quinone oxidoreductase subunit N: AEM38_05545.

[Other genes on the map]
  AEM38_12185: NADH dehydrogenase [K03885; EC 1.6.5.9]
  AEM38_09405: ubiquinol-cytochrome C reductase [K00411; EC 7.1.1.8]
  AEM38_09400: hypothetical protein [K00412]
  AEM38_09395: hypothetical protein [K00413]
  AEM38_11565: protoheme IX farnesyltransferase [K02257; EC 2.5.1.141]
  AEM38_11570: cytochrome C oxidase subunit I [K02274; EC 7.1.1.9]
  AEM38_11575: hypothetical protein [K02275; EC 7.1.1.9]
  AEM38_11560: cytochrome C oxidase assembly protein [K02258]
  AEM38_08025: hypothetical protein [K02259; EC 1.17.99.9]
  AEM38_06475: peptidase S41 [K00404; EC 7.1.1.9]
  AEM38_06480: peptidase S41 [K00405]
  AEM38_06485: cytochrome C oxidase [K00407]
  AEM38_06490: cytochrome Cbb3 [K00406]
  AEM38_14335: hypothetical protein [K08738]
  AEM38_05390: hypothetical protein [K08738]
  AEM38_13625: hypothetical protein [K08738]
  AEM38_12345: ATP F0F1 synthase subunit alpha [K02111; EC 7.1.2.2, 7.2.2.1]
  AEM38_12360: ATP synthase F0F1 subunit beta [K02112; EC 7.1.2.2, 7.2.2.1]
  AEM38_12350: hypothetical protein [K02115]
  AEM38_12340: hypothetical protein [K02113]
  AEM38_12370: hypothetical protein [K02114]
  AEM38_06320: ATP synthase F0F1 subunit A [K02108]
  AEM38_06305: hypothetical protein [K02109]
  AEM38_06310: hypothetical protein [K02109]
  AEM38_06315: ATP F0F1 synthase subunit C [K02110]
  AEM38_01815: inorganic pyrophosphatase [K01507; EC 3.6.1.1]
  AEM38_06800: polyphosphate kinase [K00937; EC 2.7.4.1]
  AEM38_09440: polyphosphate kinase [K22468; EC 2.7.4.34]

[Modules complete in this genome]
  Cytochrome c oxidase, cbb3-type (M00156)
  NADH:quinone oxidoreductase, prokaryotes (M00144)
  Succinate dehydrogenase, prokaryotes (M00149)
  Cytochrome bc1 complex respiratory unit (M00151)
  F-type ATPase, prokaryotes and chloroplasts (M00157)
